# RO60
Organism: Homo sapiens

Predicted complexes listed under this subunit:
1. RO60, CYP20A1 [hu.MAP3]
2. RO60, TEP1, PAGR1 [Havugimana2012]